Organism: Miscanthus sinensis
Source: MapMan bin assignment (PLAZA 5.0)

Genes assigned to this bin (2):
- Misin07G389400
- Misin08G184600

MapMan bin: DNA damage response > mismatch repair (MMR) > MLH1-PMS1 heterodimer > component PMS1
Identifier: 14.7.2.2
Parent bin: DNA damage response > mismatch repair (MMR) > MLH1-PMS1 heterodimer
